Galactose metabolism in Candidatus Francisella endociliophora

Class: Carbohydrate metabolism. Proteins placed by automatic annotation (unreviewed entries).

Member: UDP-glucose 4-epimerase (EC 5.1.3.2). Genes: LO80_02640 (A0A097EN42)
  UDP-alpha-D-glucose = UDP-alpha-D-galactose [RHEA:22168]
